HSFA7/ HSFA6B-regulatory network-induced by drought and ABA.

Organism: Panicum hallii var. hallii ("HAL2")
Source: Plant Reactome R-PHH-9623703

Inferred computationally, by protein orthology, from the curated rice pathway; names of forms and residue numbers follow that pathway's proteins.

Parent pathway: Response to Drought
Sub-pathways:
- Abscisic acid (ABA) mediated signaling

Participating genes (sub-pathways included) (12): GQ55_1G101800, GQ55_1G343600, GQ55_3G146300, GQ55_3G188800, GQ55_3G453500, GQ55_5G094200, GQ55_5G257900, GQ55_7G253900, GQ55_7G259000, GQ55_9G073300, GQ55_9G161600, GQ55_9G528500